Protein homeostasis > autophagy > initiation complex
Tripterygium wilfordii, MapMan bin assignment (PLAZA 5.0)

Identifier: 19.3.1
Parent bin: Protein homeostasis > autophagy
Child terms with annotated genes: Protein homeostasis > autophagy > initiation complex > kinase component ATG1 (4); Protein homeostasis > autophagy > initiation complex > accessory component ATG13 (4); Protein homeostasis > autophagy > initiation complex > multifunctional scaffold component ATG11 (2); Protein homeostasis > autophagy > initiation complex > accessory component ATG101 (2)

Protein homeostasis > autophagy > initiation complex > kinase component ATG1 (4):
TWI59G0827 TWI77G0832 TWI53G0243 TWI75G1839

Protein homeostasis > autophagy > initiation complex > accessory component ATG13 (4):
- TWI31G0929
- TWI34G0318
- TWI63G1113
- TWI79G0537

Protein homeostasis > autophagy > initiation complex > multifunctional scaffold component ATG11 (2):
TWI32G0440, TWI34G0709

Protein homeostasis > autophagy > initiation complex > accessory component ATG101 (2):
TWI09G0689, TWI53G1273
